Pentose phosphate pathway in Rubripirellula obstinata

Class: Carbohydrate degradation. Proteins placed by automatic annotation (unreviewed entries).

Sub-pathway: D-glyceraldehyde 3-phosphate and beta-D-fructose 6-phosphate from D-ribose 5-phosphate and D-xylulose 5-phosphate (non-oxidative stage)
Step 2 of 3: transaldolase (EC 2.2.1.2). Genes: tal (LF1_39710, A0A5B1CPX0)
  D-sedoheptulose 7-phosphate + D-glyceraldehyde 3-phosphate = D-erythrose 4-phosphate + beta-D-fructose 6-phosphate [RHEA:17053]

Sub-pathway: D-ribulose 5-phosphate from D-glucose 6-phosphate (oxidative stage)
Step 1 of 3: glucose-6-phosphate dehydrogenase (NADP(+)) (EC 1.1.1.49); glucose-6-phosphate dehydrogenase [NAD(P)(+)] (EC 1.1.1.363). Genes: zwf (LF1_16970, A0A5B1CDC9)
  D-glucose 6-phosphate + NADP(+) = 6-phospho-D-glucono-1,5-lactone + NADPH + H(+) [RHEA:15841]
Step 2 of 3: 6-phosphogluconolactonase (EC 3.1.1.31). Genes: pgl_1 (LF1_09470, A0A5B1CB86)
  6-phospho-D-glucono-1,5-lactone + H2O = 6-phospho-D-gluconate + H(+) [RHEA:12556]
Step 3 of 3: phosphogluconate dehydrogenase (NADP(+)-dependent, decarboxylating) (EC 1.1.1.44). Genes: gndA (LF1_41800, A0A5B1CNU2)
  6-phospho-D-gluconate + NADP(+) = D-ribulose 5-phosphate + CO2 + NADPH [RHEA:10116]
